A KEGG organism pathway
Organism: Azospirillum doebereinerae (Prokaryotes > Bacteria > Alphaproteobacteria > Azospirillum)
Projected from a reference pathway through KEGG orthologs, so not all of it need apply to this organism.

Reaction sequence 1:
1. L-Serine => O-Acetyl-L-serine. L-Serine + Acetyl-CoA <=> O-Acetyl-L-serine + CoA (R00586, EC 2.3.1.30). Catalysed by serine O-acetyltransferase: cysE (ACIU1J_13475), cysE (ACIU1J_13655), cysE (ACIU1J_20885).
2. O-Acetyl-L-serine + Hydrogen sulfide => L-Cysteine. O-Acetyl-L-serine + Hydrogen sulfide <=> L-Cysteine + Acetate (R00897, EC 2.5.1.47). Catalysed by cysteine synthase: ACIU1J_02315, cysK (ACIU1J_10880).

Reaction sequence 2 (genes listed for only part of it):
1. Sulfate <=> Adenylyl sulfate. ATP + Sulfate <=> Diphosphate + Adenylyl sulfate (R00529, EC 2.7.7.4). Catalysed by sulfate adenylyltransferase subunit 2: cysD (ACIU1J_04070).
2. Adenylyl sulfate => 3'-Phosphoadenylyl sulfate. Reaction R00509. No gene is listed for this step.
3. 3'-Phosphoadenylyl sulfate => Sulfite. Thioredoxin + 3'-Phosphoadenylyl sulfate <=> Thioredoxin disulfide + Sulfite + Adenosine 3',5'-bisphosphate (R02021, EC 1.8.4.8). Catalysed by phosphoadenosine phosphosulfate reductase: ACIU1J_04065.
4. Sulfite <=> Hydrogen sulfide. Hydrogen sulfide + 3 NADP+ + 3 H2O <=> Sulfite + 3 NADPH + 3 H+ (R00858, EC 1.8.1.2). Catalysed by sulfite reductase (NADPH) flavoprotein alpha-component: ACIU1J_30990; sulfite reductase (NADPH) hemoprotein beta-component: ACIU1J_04045.

Reaction sequence 3 (genes listed for only part of it):
1. S,S-Dimethyl-beta-propiothetin => 3-(Methylthio)propanoate. Reaction R10333. No gene is listed for this step.
2. 3-(Methylthio)propanoate => 3-(Methylthio)propanoyl-CoA. ATP + 3-(Methylthio)propanoate + CoA <=> AMP + Diphosphate + 3-(Methylthio)propanoyl-CoA (R10820, EC 6.2.1.44). Catalysed by 3-(methylthio)propionyl---CoA ligase: ACIU1J_17330, ACIU1J_19775, ACIU1J_20155, ACIU1J_25570.
3. 3-(Methylthio)propanoyl-CoA => 3-(Methylthio)acryloyl-CoA. 3-(Methylthio)propanoyl-CoA + Acceptor <=> 3-(Methylthio)acryloyl-CoA + Reduced acceptor (R11130, EC 1.3.99.41). Catalysed by 3-(methylsulfanyl)propanoyl-CoA dehydrogenase: ACIU1J_09640, ACIU1J_17935.
4. 3-(Methylthio)acryloyl-CoA => Methanethiol + Acetaldehyde. Reaction R10936. No gene is listed for this step.

Further reactions:
  Thiosulfate => Sulfate. Thiosulfate + 5 H2O + 8 Ferricytochrome c <=> 2 Sulfate + 8 Ferrocytochrome c + 10 H+ (R10151). Catalysed by sulfur-oxidizing protein SoxY: ACIU1J_31150.
  O-Succinyl-L-homoserine + Hydrogen sulfide => Succinate + L-Homocysteine. O-Succinyl-L-homoserine + Hydrogen sulfide <=> L-Homocysteine + Succinate (R01288, EC 2.5.1.48, 2.5.1.-). Catalysed by cystathionine gamma-synthase: ACIU1J_29395; O-succinylhomoserine sulfhydrylase: metZ (ACIU1J_05565).
  Thiosulfate => Sulfite. Thiosulfate + Cyanide ion <=> Sulfite + Thiocyanate (R01931, EC 2.8.1.1). Catalysed by thiosulfate/3-mercaptopyruvate sulfurtransferase: ACIU1J_02305, ACIU1J_17975.
  L-Homoserine => O-Succinyl-L-homoserine. Succinyl-CoA + L-Homoserine <=> CoA + O-Succinyl-L-homoserine (R01777, EC 2.3.1.46). Catalysed by homoserine O-acetyltransferase/O-succinyltransferase: ACIU1J_16040, ACIU1J_24630.
  Taurine => Sulfite. Taurine + 2-Oxoglutarate + Oxygen <=> Sulfite + Aminoacetaldehyde + Succinate + CO2 (R05320, EC 1.14.11.17). Catalysed by taurine dioxygenase: tauD (ACIU1J_22345).
  Alkanesulfonate => Sulfite. Alkanesulfonate + Reduced FMN + Oxygen <=> Aldehyde + FMN + Sulfite + H2O (R07210, EC 1.14.14.5). Catalysed by alkanesulfonate monooxygenase: ssuD (ACIU1J_21575), ssuD (ACIU1J_22390).
  Methanesulfonic acid => Sulfite. Methanesulfonic acid + Reduced FMN + Oxygen <=> FMN + Sulfite + H2O + Formaldehyde (R10206, EC 1.14.14.34, 1.14.14.5). Catalysed by alkanesulfonate monooxygenase: ssuD.

Other genes on the map:
  ACIU1J_27220: sulfate ABC transporter substrate-binding protein [K23163]
  cysT (ACIU1J_27225): (GenBank) sulfate ABC transporter permease subunit CysT [K02046]
  cysW (ACIU1J_27230): (GenBank) sulfate ABC transporter permease subunit CysW [K02047]
  ACIU1J_27235: sulfate/molybdate ABC transporter ATP-binding protein [K02045; EC 7.3.2.3]
  tauA (ACIU1J_21630): (GenBank) taurine ABC transporter substrate-binding protein [K15551]
  ACIU1J_21640: ABC transporter permease subunit [K15552]
  ACIU1J_21635: taurine ABC transporter ATP-binding protein [K10831; EC 7.6.2.7]
  ACIU1J_27930: ATP-binding cassette domain-containing protein [K10831; EC 7.6.2.7]
  ACIU1J_02785: ABC transporter substrate-binding protein [K15553]
  ACIU1J_04085: ABC transporter substrate-binding protein [K15553]
  ACIU1J_20405: ABC transporter substrate-binding protein [K15553]
  ACIU1J_21585: ABC transporter substrate-binding protein [K15553]
  ACIU1J_22395: sulfonate ABC transporter substrate-binding protein [K15553]
  ACIU1J_30615: ABC transporter substrate-binding protein [K15553]
  ACIU1J_02790: ABC transporter permease [K15554]
  ACIU1J_04090: ABC transporter permease [K15554]
  ACIU1J_21595: ATP-binding cassette domain-containing protein [K15554]
  ssuC (ACIU1J_22385): (GenBank) aliphatic sulfonate ABC transporter permease SsuC [K15554]
  ACIU1J_25205: ABC transporter permease [K15554]
  ACIU1J_30610: ABC transporter permease [K15554]
  ACIU1J_02795: ABC transporter ATP-binding protein [K15555; EC 7.6.2.14]
  ACIU1J_04095: ABC transporter ATP-binding protein [K15555; EC 7.6.2.14]
  ACIU1J_22380: ATP-binding cassette domain-containing protein [K15555; EC 7.6.2.14]
  ACIU1J_30605: ABC transporter ATP-binding protein [K15555; EC 7.6.2.14]

The pathway described above: Sulfur metabolism - Azospirillum doebereinerae
KEGG pathway adj00920
Class: Metabolism > Energy metabolism

Modules complete in this genome:
  Cysteine biosynthesis, serine => cysteine (M00021)
